# EGFR tyrosine kinase inhibitor resistance - Ursus americanus (American black bear)
KEGG pathway uar01521
Organism: Ursus americanus (American black bear) (Eukaryotes > Animals > Mammals > Carnivora)
The steps and any description are KEGG's general ones. This genome's genes are matched to them by orthology.
Class: Human Diseases > Drug resistance: antineoplastic

Interactions and regulation (reference wiring, genes placed by orthology):
* Key: -> activation, -| inhibition, => induced expression, =| repressed expression, --- binding, -+- dissociation, ..> indirect effect, -/- lost interaction, ... state change.
* EGF -> EGFR; the complex of ERBB2 + EGFR; the complex of EGFR + ERBB3
* the complex of ERBB2 + EGFR -> JAK1/JAK2; SRC; GAB1; PLCG1/PLCG2; SHC1 group (SHC1, SHC2, SHC3, SHC4)
* SRC -> STAT3 (phosphorylation)
* JAK1/JAK2 -> STAT3 (phosphorylation)
* STAT3 --- STAT3
* GAB1 -> PIK3CD group (PIK3CD, PIK3CA, PIK3CB, PIK3R2, PIK3R3, PIK3R1)
* PIK3CD group -> Phosphatidylinositol-3,4,5-trisphosphate
* Phosphatidylinositol-3,4,5-trisphosphate -> AKT2/AKT3/AKT1
* AKT2/AKT3/AKT1 -> MTOR (phosphorylation)
* AKT2/AKT3/AKT1 -| BAD; GSK3B; FOXO3 (phosphorylation)
* FOXO3 => BCL2L11
* MTOR -> RPS6KB1/RPS6KB2 (phosphorylation)
* MTOR -| EIF4EBP1 (phosphorylation)
* RPS6KB1/RPS6KB2 -> RPS6 group (RPS6, 123778830 [RP-S6e], 123785980 [RP-S6e], 123793519 [RP-S6e])
* EIF4EBP1 -| EIF4E/EIF4E2/EIF4E1B
* SHC1 group -> GRB2
* GRB2 -> SOS2/SOS1
* SOS2/SOS1 -> HRAS/KRAS/NRAS
* HRAS/KRAS/NRAS -> BRAF/RAF1/ARAF
* BRAF/RAF1/ARAF -> MAP2K1/MAP2K2 (phosphorylation)
* MAP2K1/MAP2K2 -> MAPK3/MAPK1 (phosphorylation)
* MAPK3/MAPK1 -| BCL2L11 (phosphorylation)
* BCL2L11 -> BAX
* BCL2L11 -| BCL2L1; BCL2
* BCL2L1 -| BAX
* BCL2 -| BAX
* PLCG1/PLCG2 -> Diacylglycerol
* Diacylglycerol -> PRKCA/PRKCB/PRKCG
* PRKCA/PRKCB/PRKCG -> BRAF/RAF1/ARAF (indirect effect)
* EGFR -> JAK1/JAK2; SRC; GAB1; PLCG1/PLCG2; SHC1 group
* the complex of EGFR + ERBB3 -> JAK1/JAK2; SRC; GAB1; PLCG1/PLCG2; SHC1 group
* TGFA -> EGFR; the complex of ERBB2 + EGFR; the complex of EGFR + ERBB3
* Gefitinib (JP19/USAN/INN) -| EGFR (missing interaction)
* Erlotinib (INN) -| EGFR (missing interaction)
* NRG1/NRG2 -> the complex of EGFR + ERBB3; the complex of ERBB3 + ERBB2
* the complex of ERBB3 + ERBB2 -> JAK1/JAK2; SRC; GAB1; PLCG1/PLCG2; SHC1 group
* PTEN -| Phosphatidylinositol-3,4,5-trisphosphate (missing interaction)
* HGF -> the complex of MET + ERBB3; MET
* MET -> ERBB3 (phosphorylation)
* MET -> JAK1/JAK2; SRC; GAB1; PLCG1/PLCG2; SHC1 group
* the complex of MET + ERBB3 -> JAK1/JAK2; SRC; GAB1; PLCG1/PLCG2; SHC1 group
* IGF1 -> IGF1R
* IGF1R -> JAK1/JAK2; SRC; GAB1; PLCG1/PLCG2; SHC1 group
* VEGFA -> KDR
* KDR -> JAK1/JAK2; SRC; GAB1; PLCG1/PLCG2; SHC1 group
* PDGFA group (PDGFA, PDGFB, PDGFD, PDGFC) -> PDGFRA/PDGFRB
* PDGFRA/PDGFRB -> JAK1/JAK2; SRC; GAB1; PLCG1/PLCG2; SHC1 group
* NF1 -| HRAS/KRAS/NRAS (missing interaction)
* FGF2 -> FGFR2/FGFR3
* FGFR2/FGFR3 -> JAK1/JAK2; SRC; GAB1; PLCG1/PLCG2; SHC1 group
* GAS6 -> AXL
* AXL -> JAK1/JAK2; SRC; GAB1; PLCG1/PLCG2; SHC1 group
* IL6 -> IL6R
* IL6R -> JAK1/JAK2; SRC; GAB1; PLCG1/PLCG2; SHC1 group

Genes:
* PIK3CD (123779078): phosphatidylinositol 4,5-bisphosphate 3-kinase catalytic subunit delta isoform isoform X1 [K00922; EC 2.7.1.153]
* PIK3CA (123786407): phosphatidylinositol 4,5-bisphosphate 3-kinase catalytic subunit alpha isoform [K00922; EC 2.7.1.153]
* PIK3CB (123788422): phosphatidylinositol 4,5-bisphosphate 3-kinase catalytic subunit beta isoform isoform X1 [K00922; EC 2.7.1.153]
* PTEN (123795550): phosphatidylinositol 3,4,5-trisphosphate 3-phosphatase and dual-specificity protein phosphatase PTEN [K01110; EC 3.1.3.16, 3.1.3.48, 3.1.3.67]
* PLCG1 (123796994): 1-phosphatidylinositol 4,5-bisphosphate phosphodiesterase gamma-1 isoform X1 [K01116; EC 3.1.4.11]
* BAD (123778440): bcl2-associated agonist of cell death [K02158]
* BAX (123776228): apoptosis regulator BAX isoform X1 [K02159]
* BCL2 (123787450): apoptosis regulator Bcl-2 isoform X1 [K02161]
* PIK3R2 (123779926): phosphatidylinositol 3-kinase regulatory subunit beta [K02649]
* PIK3R3 (123793748): phosphatidylinositol 3-kinase regulatory subunit gamma isoform X1 [K02649]
* PIK3R1 (123800228): phosphatidylinositol 3-kinase regulatory subunit alpha isoform X1 [K02649]
* PRKCA (123803224): protein kinase C alpha type isoform X1 [K02677; EC 2.7.11.13]
* HRAS (123775506): GTPase HRas isoform X1 [K02833]
* 123778830: small subunit ribosomal protein S6e [K02991]
* RPS6 (123781308): 40S ribosomal protein S6 [K02991]
* 123785980: small subunit ribosomal protein S6e [K02991]
* 123793519: small subunit ribosomal protein S6e [K02991]
* GSK3B (123784023): glycogen synthase kinase-3 beta isoform X1 [K03083; EC 2.7.11.26]
* SOS2 (123793291): son of sevenless homolog 2 isoform X1 [K03099]
* SOS1 (123799809): son of sevenless homolog 1 isoform X1 [K03099]
* EIF4E (123788748): eukaryotic translation initiation factor 4E [K03259]
* EIF4E2 (123790062): eukaryotic translation initiation factor 4E type 2 isoform X1 [K03259]
* EIF4E1B (123796391): eukaryotic translation initiation factor 4E type 1B [K03259]
* EGF (123793362): LOW QUALITY PROTEIN: pro-epidermal growth factor [K04357]
* PDGFA (123802515): platelet-derived growth factor subunit A isoform X1 [K04359]
* EGFR (123786270): epidermal growth factor receptor isoform X1 [K04361; EC 2.7.10.1]
* PDGFRA (123804080): platelet-derived growth factor receptor alpha isoform X1 [K04363; EC 2.7.10.1]
* GRB2 (123802938): growth factor receptor-bound protein 2 [K04364]
* BRAF (123788872): serine/threonine-protein kinase B-raf isoform X1 [K04365; EC 2.7.11.1]
* RAF1 (123802053): RAF proto-oncogene serine/threonine-protein kinase isoform X1 [K04366; EC 2.7.11.1]
* MAP2K1 (123800861): dual specificity mitogen-activated protein kinase kinase 1 isoform X1 [K04368; EC 2.7.12.2]
* MAP2K2 (123796818): dual specificity mitogen-activated protein kinase kinase 2 [K04369; EC 2.7.12.2]
* MAPK3 (123784602): mitogen-activated protein kinase 3 [K04371; EC 2.7.11.24]
* MAPK1 (123795639): mitogen-activated protein kinase 1 [K04371; EC 2.7.11.24]
* JAK2 (123776417): tyrosine-protein kinase JAK2 isoform X1 [K04447; EC 2.7.10.2]
* AKT2 (123784096): RAC-beta serine/threonine-protein kinase isoform X1 [K04456; EC 2.7.11.1]
* AKT3 (123791373): RAC-gamma serine/threonine-protein kinase isoform X1 [K04456; EC 2.7.11.1]
* AKT1 (123793473): RAC-alpha serine/threonine-protein kinase isoform X1 [K04456; EC 2.7.11.1]
* BCL2L1 (123798690): bcl-2-like protein 1 [K04570]
* RPS6KB1 (123777184): ribosomal protein S6 kinase beta-1 isoform X1 [K04688; EC 2.7.11.1]
* RPS6KB2 (123778404): ribosomal protein S6 kinase beta-2 isoform X1 [K04688; EC 2.7.11.1]
* STAT3 (123781851): signal transducer and activator of transcription 3 isoform X1 [K04692]
* IL6R (123783236): interleukin-6 receptor subunit alpha isoform X1 [K05055]
* ERBB2 (123779529): receptor tyrosine-protein kinase erbB-2 isoform X1 [K05083; EC 2.7.10.1]
* ERBB3 (123787262): receptor tyrosine-protein kinase erbB-3 [K05084; EC 2.7.10.1]
* IGF1R (123790797): insulin-like growth factor 1 receptor isoform X1 [K05087; EC 2.7.10.1]
* PDGFRB (123803639): LOW QUALITY PROTEIN: platelet-derived growth factor receptor beta [K05089; EC 2.7.10.1]
* FGFR2 (123796025): fibroblast growth factor receptor 2 isoform X1 [K05093; EC 2.7.10.1]
* FGFR3 (123777846): fibroblast growth factor receptor 3 isoform X1 [K05094; EC 2.7.10.1]
* KDR (123803979): vascular endothelial growth factor receptor 2 isoform X1 [K05098; EC 2.7.10.1]
* MET (123789034): hepatocyte growth factor receptor isoform X1 [K05099; EC 2.7.10.1]
* AXL (123782393): tyrosine-protein kinase receptor UFO [K05115; EC 2.7.10.1]
* IL6 (123788681): interleukin-6 [K05405]
* VEGFA (123796996): vascular endothelial growth factor A [K05448]
* PDGFD (123792511): platelet-derived growth factor D isoform X1 [K05450]
* PDGFC (123793193): platelet-derived growth factor C isoform X1 [K05450]
* NRG1 (123780391): neuregulin 1 [K05455]
* NRG2 (123790283): neuregulin 2 [K05456]
* IGF1 (123780774): insulin-like growth factor I isoform X1 [K05459]
* HGF (123789349): hepatocyte growth factor isoform X1 [K05460]
* GAS6 (123776751): growth arrest-specific 6 [K05464]
* SRC (123796968): proto-oncogene tyrosine-protein kinase Src [K05704; EC 2.7.10.2]
* PLCG2 (123791349): 1-phosphatidylinositol 4,5-bisphosphate phosphodiesterase gamma-2 isoform X1 [K05859; EC 3.1.4.11]
* SHC1 (123783413): SHC-transforming protein 1 isoform X1 [K06279]
* MTOR (123779112): LOW QUALITY PROTEIN: serine/threonine-protein kinase mTOR [K07203; EC 2.7.11.1]
* EIF4EBP1 (123780411): eukaryotic translation initiation factor 4E-binding protein 1 [K07205]
* KRAS (123801699): GTPase KRas isoform X1 [K07827]
* NRAS (123795037): GTPase NRas [K07828]
* NF1 (123776860): neurofibromin isoform X1 [K08052]
* TGFA (123786035): protransforming growth factor alpha isoform X1 [K08774]
* ARAF (123786515): serine/threonine-protein kinase A-Raf [K08845; EC 2.7.11.1]
* FOXO3 (123798497): forkhead box protein O3 [K09408]
* GAB1 (123793251): GRB2-associated-binding protein 1 isoform X1 [K09593]
* JAK1 (123795350): tyrosine-protein kinase JAK1 [K11217; EC 2.7.10.2]
* BCL2L11 (123799764): bcl-2-like protein 11 isoform X1 [K16341]
* PDGFB (123780665): platelet-derived growth factor subunit B isoform X1 [K17386]
* SHC2 (123794070): SHC-transforming protein 2 [K17447]
* SHC3 (123776524): SHC-transforming protein 3 isoform X1 [K17448]
* SHC4 (123801854): SHC-transforming protein 4 [K17449]
* FGF2 (123793143): LOW QUALITY PROTEIN: fibroblast growth factor 2 [K18497]
* PRKCB (123778823): protein kinase C beta type isoform X1 [K19662; EC 2.7.11.13]
* PRKCG (123786995): protein kinase C gamma type [K19663; EC 2.7.11.13]
